Protein pupylation in Pseudonocardia bannensis

Class: Protein modification. Proteins placed by automatic annotation (unreviewed entries).

Other members. Genes: pafA (HF519_04285, A0A848DDZ5)
